(R)-pantothenate biosynthesis in Helicobacter aurati

Class: Cofactor biosynthesis. Proteins placed by automatic annotation (unreviewed entries).

Sub-pathway: (R)-pantoate from 3-methyl-2-oxobutanoate
Step 1 of 2: 3-methyl-2-oxobutanoate hydroxymethyltransferase (EC 2.1.2.11). Genes: panB (CQA66_06945, A0A3D8J3D1)
  (6R)-5,10-methylene-5,6,7,8-tetrahydrofolate + 3-methyl-2-oxobutanoate + H2O = 2-dehydropantoate + (6S)-5,6,7,8-tetrahydrofolate [RHEA:11824]

Sub-pathway: beta-alanine from L-aspartate
Step 1 of 1: aspartate 1-decarboxylase (EC 4.1.1.11). Genes: panD (CQA66_00990, A0A3D8J9K0)
  L-aspartate + H(+) = beta-alanine + CO2 [RHEA:19497]

Sub-pathway: (R)-pantothenate from (R)-pantoate and beta-alanine
Step 1 of 1: pantoate--beta-alanine ligase (AMP-forming) (EC 6.3.2.1). Genes: panC (CQA66_02615, A0A3D8J8D2)
  (R)-pantoate + beta-alanine + ATP = (R)-pantothenate + AMP + diphosphate + H(+) [RHEA:10912]
